Siroheme biosynthesis in Variibacter gotjawalensis

Class: Porphyrin-containing compound metabolism. Proteins placed by automatic annotation (unreviewed entries).

Sub-pathway: sirohydrochlorin from precorrin-2
Step 1 of 1: precorrin-2 dehydrogenase (EC 1.3.1.76). Genes: cysG_1 (GJW-30_1_00017, A0A0S3PNI3), cysG_2 (GJW-30_1_00822, A0A0S3PQU2)
  precorrin-2 + NAD(+) = sirohydrochlorin + NADH + 2 H(+) [RHEA:15613]
